Polyprenyl Metabolism in Nocardioides szechwanensis CGMCC 1 11147
Subsystem of EMBL GEMs Nocardioides szechwanensis CGMCC 1 11147, a genome-scale metabolic model of Nocardioides szechwanensis CGMCC 1 11147. It holds 5 reactions and 2 genes.
The model file names no subsystems; reactions are grouped by the subsystem or pathway that their identifiers have in BiGG, VMH, KEGG or MetaCyc, so a group may be only a fragment of its pathway.

- Farnesyl diphosphate + 7 Isopentenyl diphosphate => 7 Diphosphate + (E,E,E,E,E,E,E,Z,Z) Decaprenyl diphosphate in the cytosol. DCPDPS, no gene assigned.
- Isopentenyl diphosphate + (E,E,E,E,E,E,E,Z,Z) Decaprenyl diphosphate => Diphosphate + Undecaprenyl diphosphate in the cytosol. UDPDPS2, encoded by WP_091026233.1.
- Farnesyl diphosphate + 7 Isopentenyl diphosphate => 7 Diphosphate + All trans Decaprenyl diphosphate in the cytosol. Decaprenyl synthase (EC 2.5.1.91), no gene assigned.
- Isopentenyl diphosphate + All trans Decaprenyl diphosphate => Diphosphate + Undecaprenyl diphosphate in the cytosol. Undecaprenyl-diphosphate synthase, encoded by WP_091026233.1.
- 2-C-methyl-D-erythritol 2,4-cyclodiphosphate + H+ => 1-hydroxy-2-methyl-2-(E)-butenyl 4-diphosphate + H2O in the cytosol. 2C-methyl-D-erythritol 2,4 cyclodiphosphate dehydratase, encoded by WP_091021756.1.

Genes: WP_091021756.1, WP_091026233.1